Organism: Chenopodium quinoa
Source: MapMan bin assignment (PLAZA 5.0)

Genes assigned to this bin (2):
- AUR62033424
- AUR62011049

MapMan bin: RNA processing > organelle machinery > RNA modification > C-to-U RNA editing > PPR-type RNA editing factor activities > RNA editing factor (CRR21)
Identifier: 16.11.3.3.4.44
Parent bin: RNA processing > organelle machinery > RNA modification > C-to-U RNA editing > PPR-type RNA editing factor activities
